Organism: Aeromonas salmonicida subsp. pectinolytica 34mel. Proteins placed by automatic annotation (unreviewed entries).

Member: anhydro-N-acetylmuramic acid kinase (EC 2.7.1.170). Genes: anmK (Asalp_34960, T0QLF0)
  1,6-anhydro-N-acetyl-beta-muramate + ATP + H2O = N-acetyl-D-muramate 6-phosphate + ADP + H(+) [RHEA:24952]
Member: UDP-N-acetylmuramate L-alanyl-gamma-D-glutamyl-meso-2,6-diaminoheptanedioate ligase (EC 6.3.2.45). Genes: mpl (Asalp_10160, T0QSJ9)
  UDP-N-acetyl-alpha-D-muramate + L-alanyl-gamma-D-glutamyl-meso-2,6-diaminopimelate + ATP = UDP-N-acetyl-alpha-D-muramoyl-L-alanyl-gamma-D-glutamyl-meso-2,6-diaminopimelate + ADP + phosphate + H(+) [RHEA:29563]

Pathway: peptidoglycan recycling (cell wall biogenesis) in Aeromonas salmonicida subsp. pectinolytica 34mel.
